Organism: Mesobacillus foraminis. Proteins placed by automatic annotation (unreviewed entries).

Member: dTDP-4-dehydrorhamnose 3,5-epimerase (EC 5.1.3.13). Genes: EV146_108284 (A0A4R2BE80), EV146_103244 (A0A4R2BI36)
  dTDP-4-dehydro-6-deoxy-alpha-D-glucose = dTDP-4-dehydro-beta-L-rhamnose [RHEA:16969]
Other members. Genes: EV146_103246 (A0A4R2BJD9), EV146_108285 (A0A4V2RDB2)

Pathway: dTDP-L-rhamnose biosynthesis (carbohydrate biosynthesis) in Mesobacillus foraminis.
